# Lysine biosynthesis - Pseudonocardia alni
KEGG pathway palq00300
Organism: Pseudonocardia alni (Prokaryotes > Bacteria > Actinomycetota > Pseudonocardia)
Derived from the reference map by orthology, which does not show that the pathway is active here.
Only part of this genome's gene assignments is listed here.
Class: Metabolism > Amino acid metabolism

Lysine biosynthesis, succinyl-DAP pathway, aspartate => lysine (module M00016, complete in this genome)
1) L-Aspartate => 4-Phospho-L-aspartate. Reaction R00480.
2) 4-Phospho-L-aspartate => L-Aspartate 4-semialdehyde. Reaction R02291.
3) L-Aspartate 4-semialdehyde => (2S,4S)-4-Hydroxy-2,3,4,5-tetrahydrodipicolinate. L-Aspartate 4-semialdehyde + Pyruvate <=> (2S,4S)-4-Hydroxy-2,3,4,5-tetrahydrodipicolinate + H2O (R10147, EC 4.3.3.7). Catalysed by 4-hydroxy-tetrahydrodipicolinate synthase: PaSha_01020.
4) (2S,4S)-4-Hydroxy-2,3,4,5-tetrahydrodipicolinate => 2,3,4,5-Tetrahydrodipicolinate. Reaction R04198 or R04199.
5) 2,3,4,5-Tetrahydrodipicolinate => N-Succinyl-2-L-amino-6-oxoheptanedioate. Succinyl-CoA + 2,3,4,5-Tetrahydrodipicolinate + H2O <=> CoA + N-Succinyl-2-L-amino-6-oxoheptanedioate (R04365, EC 2.3.1.117). Catalysed by 2,3,4,5-tetrahydropyridine-2,6-dicarboxylate N-succinyltransferase: dapD (PaSha_06115).
6) N-Succinyl-2-L-amino-6-oxoheptanedioate <=> N-Succinyl-LL-2,6-diaminoheptanedioate. N-Succinyl-LL-2,6-diaminoheptanedioate + 2-Oxoglutarate <=> N-Succinyl-2-L-amino-6-oxoheptanedioate + L-Glutamate (R04475, EC 2.6.1.17). Catalysed by N-succinyldiaminopimelate aminotransferase: PaSha_12130.
7) N-Succinyl-LL-2,6-diaminoheptanedioate => LL-2,6-Diaminoheptanedioate. Reaction R02734.
8) LL-2,6-Diaminoheptanedioate <=> meso-2,6-Diaminoheptanedioate (R02735, EC 5.1.1.7). Catalysed by diaminopimelate epimerase: PaSha_18475.
9) meso-2,6-Diaminoheptanedioate => L-Lysine. meso-2,6-Diaminoheptanedioate <=> L-Lysine + CO2 (R00451, EC 4.1.1.20). Catalysed by diaminopimelate decarboxylase: PaSha_17355.

Further reactions
- L-Homoserine <=> L-Aspartate 4-semialdehyde. L-Homoserine + NAD+ <=> L-Aspartate 4-semialdehyde + NADH + H+ (R01773, EC 1.1.1.3). Catalysed by homoserine dehydrogenase: PaSha_16495.
- L-Homoserine <=> L-Aspartate 4-semialdehyde. L-Homoserine + NADP+ <=> L-Aspartate 4-semialdehyde + NADPH + H+ (R01775, EC 1.1.1.3). Catalysed by homoserine dehydrogenase: PaSha_16495.

Modules complete in this genome
- Lysine biosynthesis, succinyl-DAP pathway, aspartate => lysine (M00016)
